7,8-dihydroneopterin triphosphate biosynthesis in Dictyobacter arantiisoli

Class: Cofactor biosynthesis. Proteins placed by automatic annotation (unreviewed entries).

Sub-pathway: 7,8-dihydroneopterin triphosphate from GTP
Step 1 of 1: GTP cyclohydrolase I (EC 3.5.4.16). Genes: folE (KDI_05180, A0A5A5T7P8)
  GTP + H2O = 7,8-dihydroneopterin 3'-triphosphate + formate + H(+) [RHEA:17473]
